A KEGG organism pathway
Organism: Mesoplasma chauliocola (Prokaryotes > Bacteria > Mycoplasmatota > Mesoplasma)
The steps and any description are KEGG's general ones. This genome's genes are matched to them by orthology.
Only part of this genome's gene assignments is listed here.

[Genes]
- secA (CK556_00360): preprotein translocase subunit SecA [K03070; EC 7.4.2.8]
- secE (CK556_00525): preprotein translocase subunit SecE [K03073]
- secG (CK556_00415): preprotein translocase subunit SecG [K03075]
- CK556_00785: preprotein translocase subunit SecY [K03076]
- ffh (CK556_02725): signal recognition particle protein [K03106; EC 3.6.5.4]
- CK556_01310: signal recognition particle-docking protein FtsY [K03110]
- CK556_00560: ABC transporter ATP-binding protein [K10823]
- CK556_01500: hypothetical protein [K12257]
- CK556_00565: hypothetical protein [K15580]
- CK556_00545: ABC transporter permease [K15581]
- CK556_00550: ABC transporter permease [K15582]
- CK556_00555: ABC transporter ATP-binding protein [K15583]

The pathway described above: Quorum sensing - Mesoplasma chauliocola
KEGG pathway mchc02024
Class: Cellular Processes > Cellular community - prokaryotes

Quorum sensing (QS) is a regulatory system that allows bacteria to share information about cell density and adjust gene expression accordingly. All QS bacteria produce and release chemical signal molecules called autoinducers (AIs) that increase in concentration as a function of cell density. The most commonly studied AIs belong to one of the following three categories: acylated homoserine lactones, also referred to as AI-1, used by Gram-negative bacteria; peptide signals, used by Gram-positive bacteria; and AI-2, used by both Gram-negative and Gram-positive bacteria. QS can be divided into at least 4 steps: production of AIs by the bacterial cell; release of AIs, either actively or passively, into the surrounding environment; recognition of AIs by specific receptors; and leading to changes in gene regulation once they exceed a threshold concentration. The processes controlled by QS include virulence, competence, conjugation, antibiotic production, motility, sporulation, and biofilm formation.
